Adenosylcobalamin biosynthesis in Halobellus ruber

Class: Cofactor biosynthesis. Proteins placed by automatic annotation (unreviewed entries).

Sub-pathway: cob(II)yrinate a,c-diamide from sirohydrochlorin (anaerobic route)
Step 10 of 10: cobyrinate a,c-diamide synthase (glutamine-hydrolyzing) (EC 6.3.5.11). Genes: cbiA (H5V44_14205, A0A7J9SLL9)
  cob(II)yrinate + 2 L-glutamine + 2 ATP + 2 H2O = cob(II)yrinate a,c diamide + 2 L-glutamate + 2 ADP + 2 phosphate + 2 H(+) [RHEA:26289]

Sub-pathway: adenosylcobalamin from cob(II)yrinate a,c-diamide
Step 7 of 7: adenosylcobinamide-GDP ribazoletransferase (EC 2.7.8.26). Genes: cobS (H5V44_14905, A0A7J9SN98)
  alpha-ribazole 5'-phosphate + adenosylcob(III)inamide-GDP = adenosylcob(III)alamin 5'-phosphate + GMP + H(+) [RHEA:23560]
  alpha-ribazole + adenosylcob(III)inamide-GDP = adenosylcob(III)alamin + GMP + H(+) [RHEA:16049]

Not placed at a step:
Other members. Genes: cobQ (H5V44_14755, A0A7J9SLE9), cobD (H5V44_14910, A0A7J9SLH3), H5V44_14155 (A0A7J9SLL1), cobJ (H5V44_14160, A0A7J9SLZ8), cbiM (H5V44_14130, A0A7J9SMX2), H5V44_14200 (A0A7J9SPL0)
